Organism: Ostreococcus lucimarinus
Source: MapMan bin assignment (Mercator4 X4, Ensembl Plants 39)

Genes assigned to this bin (1):
- ARP3503 (hypothetical protein)

MapMan bin: Chromatin organisation > chromatin remodeling complexes > SWR1 complex > ARP4 component
Identifier: 12.4.4.3
Parent bin: Chromatin organisation > chromatin remodeling complexes > SWR1 complex
